# RNA processing > messenger ribonucleoparticle (mRNP) export > mRNP remodeling

Organism: Cardamine hirsuta
Source: MapMan bin assignment (PLAZA 5.0)

RNA processing > messenger ribonucleoparticle (mRNP) export > mRNP remodeling > ATP-dependent helicase (DBP5/LOS4) (1):
CARHR162960

RNA processing > messenger ribonucleoparticle (mRNP) export > mRNP remodeling > LOS4 helicase-regulatory factor (GLE1) (1):
CARHR013490

RNA processing > messenger ribonucleoparticle (mRNP) export > mRNP remodeling > regulatory factor (LNO1) (1):
- CARHR045230

Identifier: 16.10.3
Parent bin: RNA processing > messenger ribonucleoparticle (mRNP) export
Child terms with annotated genes: RNA processing > messenger ribonucleoparticle (mRNP) export > mRNP remodeling > ATP-dependent helicase (DBP5/LOS4) (1); RNA processing > messenger ribonucleoparticle (mRNP) export > mRNP remodeling > LOS4 helicase-regulatory factor (GLE1) (1); RNA processing > messenger ribonucleoparticle (mRNP) export > mRNP remodeling > regulatory factor (LNO1) (1)
